L-homocysteine biosynthesis in Alienimonas californiensis

Class: Amino-acid biosynthesis. Proteins placed by automatic annotation (unreviewed entries).

Sub-pathway: L-homocysteine from S-adenosyl-L-homocysteine
Step 1 of 1: adenosylhomocysteinase (EC 3.13.2.1). Genes: ahcY (CA12_01460, A0A517P3X1)
  S-adenosyl-L-homocysteine + H2O = L-homocysteine + adenosine [RHEA:21708]
